Peptidoglycan biosynthesis in Asticcacaulis biprosthecium C19

Class: Cell wall biogenesis. Proteins placed by automatic annotation (unreviewed entries).

Member: UDP-N-acetylmuramate dehydrogenase (EC 1.3.1.98). Genes: murB (ABI_27680, F4QMB2)
  UDP-N-acetyl-alpha-D-muramate + NADP(+) = UDP-N-acetyl-3-O-(1-carboxyvinyl)-alpha-D-glucosamine + NADPH + H(+) [RHEA:12248]
Member: glutamate racemase (EC 5.1.1.3). Genes: murI (ABI_06910, F4QLB2)
  L-glutamate = D-glutamate [RHEA:12813]
Member: UDP-N-acetylmuramoyl-L-alanine--D-glutamate ligase (EC 6.3.2.9). Genes: murD (ABI_11160, F4QHE2)
  UDP-N-acetyl-alpha-D-muramoyl-L-alanine + D-glutamate + ATP = UDP-N-acetyl-alpha-D-muramoyl-L-alanyl-D-glutamate + ADP + phosphate + H(+) [RHEA:16429]
Member: UDP-N-acetylglucosamine 1-carboxyvinyltransferase (EC 2.5.1.7). Genes: murA (ABI_39260, F4QRZ1)
  phosphoenolpyruvate + UDP-N-acetyl-alpha-D-glucosamine = UDP-N-acetyl-3-O-(1-carboxyvinyl)-alpha-D-glucosamine + phosphate [RHEA:18681]
Member: UDP-N-acetylmuramate--L-alanine ligase (EC 6.3.2.8). Genes: murC (ABI_27700, F4QMB4)
  UDP-N-acetyl-alpha-D-muramate + L-alanine + ATP = UDP-N-acetyl-alpha-D-muramoyl-L-alanine + ADP + phosphate + H(+) [RHEA:23372]
Member: UDP-N-acetylmuramoyl-L-alanyl-D-glutamate--2,6-diaminopimelate ligase (EC 6.3.2.13). Genes: murE (ABI_12570, F4QHT2)
  UDP-N-acetyl-alpha-D-muramoyl-L-alanyl-D-glutamate + meso-2,6-diaminopimelate + ATP = UDP-N-acetyl-alpha-D-muramoyl-L-alanyl-gamma-D-glutamyl-meso-2,6-diaminopimelate + ADP + phosphate + H(+) [RHEA:23676]
Member: peptidoglycan glycosyltransferase (EC 2.4.99.28). Genes: pbpC (ABI_05950, F4QKL0), ABI_06320 (F4QKX6), mrdB (ABI_18630, F4QL48), mtgA (ABI_07180, F4QLD9), ABI_34140 (F4QQA6)
  [GlcNAc-(1->4)-Mur2Ac(oyl-L-Ala-gamma-D-Glu-L-Lys-D-Ala-D-Ala)](n)-di-trans,octa-cis-undecaprenyl diphosphate + beta-D-GlcNAc-(1->4)-Mur2Ac(oyl-L-Ala-gamma-D-Glu-L-Lys-D-Ala-D-Ala)-di-trans,octa-cis-undecaprenyl diphosphate = [GlcNAc-(1->4)-Mur2Ac(oyl-L-Ala-gamma-D-Glu-L-Lys-D-Ala-D-Ala)](n+1)-di-trans,octa-cis-undecaprenyl diphosphate + di-trans,octa-cis-undecaprenyl diphosphate + H(+) [RHEA:23708]
Member: UDP-N-acetylmuramoyl-tripeptide--D-alanyl-D-alanine ligase (EC 6.3.2.10). Genes: murF (ABI_11140, F4QHE0)
  D-alanyl-D-alanine + UDP-N-acetyl-alpha-D-muramoyl-L-alanyl-gamma-D-glutamyl-meso-2,6-diaminopimelate + ATP = UDP-N-acetyl-alpha-D-muramoyl-L-alanyl-gamma-D-glutamyl-meso-2,6-diaminopimeloyl-D-alanyl-D-alanine + ADP + phosphate + H(+) [RHEA:28374]
Member: phospho-N-acetylmuramoyl-pentapeptide-transferase (EC 2.7.8.13). Genes: mraY (ABI_11150, F4QHE1)
  UDP-N-acetyl-alpha-D-muramoyl-L-alanyl-gamma-D-glutamyl-meso-2,6-diaminopimeloyl-D-alanyl-D-alanine + di-trans,octa-cis-undecaprenyl phosphate = di-trans,octa-cis-undecaprenyl diphospho-N-acetyl-alpha-D-muramoyl-L-alanyl-D-glutamyl-meso-2,6-diaminopimeloyl-D-alanyl-D-alanine + UMP [RHEA:28386]
Member: undecaprenyldiphospho-muramoylpentapeptide beta-N-acetylglucosaminyltransferase (EC 2.4.1.227). Genes: murG (ABI_11190, F4QHE5)
  di-trans,octa-cis-undecaprenyl diphospho-N-acetyl-alpha-D-muramoyl-L-alanyl-D-glutamyl-meso-2,6-diaminopimeloyl-D-alanyl-D-alanine + UDP-N-acetyl-alpha-D-glucosamine = di-trans,octa-cis-undecaprenyl diphospho-[N-acetyl-alpha-D-glucosaminyl-(1->4)]-N-acetyl-alpha-D-muramoyl-L-alanyl-D-glutamyl-meso-2,6-diaminopimeloyl-D-alanyl-D-alanine + UDP + H(+) [RHEA:31227]
Other members. Genes: mviN (ABI_12740, F4QHU9), ABI_04640 (F4QK05)
